IMP biosynthesis via salvage pathway in Haloechinothrix aidingensis

Class: Purine metabolism. Proteins placed by automatic annotation (unreviewed entries).

Sub-pathway: IMP from hypoxanthine
Step 1 of 1: hypoxanthine phosphoribosyltransferase (EC 2.4.2.8). Genes: hpt (H0B56_20230, A0A838AFB4)
  GMP + diphosphate = guanine + 5-phospho-alpha-D-ribose 1-diphosphate [RHEA:25424]
  IMP + diphosphate = hypoxanthine + 5-phospho-alpha-D-ribose 1-diphosphate [RHEA:17973]
